Target: Ufc1
Organism: Mus musculus (translated from human by orthology)
Identifier: Q9CR09
Protein name: Ubiquitin-fold modifier-conjugating enzyme 1

Regulation collected from pathway and interaction resources:
Foxp3 (Forkhead box protein P3) regulates transcription of Ufc1 [HTRIdb; PMID 20554955]
Hif1a (Hypoxia-inducible factor 1-alpha) regulates transcription of Ufc1 [HTRIdb; PMID 19828020]
Binding partners, no direction known: Cdk5rap3 [HINT, IntAct, SPIKE; PMID 17353931, 37595036, 17145710]; Ufl1 [HINT, IntAct; PMID 32545848, 33961781, 37595036, 38383789]